A KEGG organism pathway
Organism: Candidatus Electrothrix communis (Prokaryotes > Bacteria > Thermodesulfobacteriota > Electrothrix)
Genes are placed on KEGG's reference pathway by orthology. The organism may not use every step.

[Reaction sequence 1]
(1) Phosphoenolpyruvate + CO2 => Oxaloacetate. Orthophosphate + Oxaloacetate <=> H2O + Phosphoenolpyruvate + CO2 (R00345, EC 4.1.1.31). Catalysed by phosphoenolpyruvate carboxylase: ppcA (QTN59_08390).
(2) Oxaloacetate => (S)-Malate. (S)-Malate + NAD+ <=> Oxaloacetate + NADH + H+ (R00342, EC 1.1.1.37). Catalysed by malate dehydrogenase: mdh (QTN59_10500).

[Reaction sequence 2 (genes listed for only part of it)]
(1) CO2 + D-Ribulose 1,5-bisphosphate => 3-Phospho-D-glycerate. Reaction R00024. No gene is listed for this step.
(2) 3-Phospho-D-glycerate => 3-Phospho-D-glyceroyl phosphate. ATP + 3-Phospho-D-glycerate <=> ADP + 3-Phospho-D-glyceroyl phosphate (R01512, EC 2.7.2.3). Catalysed by phosphoglycerate kinase: QTN59_19125.
(3) 3-Phospho-D-glyceroyl phosphate => D-Glyceraldehyde 3-phosphate. D-Glyceraldehyde 3-phosphate + Orthophosphate + NAD+ <=> 3-Phospho-D-glyceroyl phosphate + NADH + H+ (R01061, EC 1.2.1.12). Catalysed by glyceraldehyde 3-phosphate dehydrogenase (phosphorylating): gap (QTN59_14690), QTN59_19130.
(4) D-Glyceraldehyde 3-phosphate <=> Glycerone phosphate (R01015, EC 5.3.1.1). Catalysed by triosephosphate isomerase (TIM): tpiA (QTN59_19120).
(5) D-Glyceraldehyde 3-phosphate + Glycerone phosphate => D-Fructose 1,6-bisphosphate. D-Fructose 1,6-bisphosphate <=> Glycerone phosphate + D-Glyceraldehyde 3-phosphate (R01068, EC 4.1.2.13). Catalysed by fructose-bisphosphate aldolase, class II: QTN59_06705.
(6) D-Fructose 1,6-bisphosphate => D-Fructose 6-phosphate. D-Fructose 1,6-bisphosphate + H2O <=> D-Fructose 6-phosphate + Orthophosphate (R00762, EC 3.1.3.11). Catalysed by fructose-1,6-bisphosphatase I: fbp (QTN59_09685).
(7) D-Fructose 6-phosphate + D-Glyceraldehyde 3-phosphate <=> D-Erythrose 4-phosphate + D-Xylulose 5-phosphate (R01067, EC 2.2.1.1). Catalysed by transketolase: QTN59_07655.
(8) D-Erythrose 4-phosphate + Glycerone phosphate => Sedoheptulose 1,7-bisphosphate. Sedoheptulose 1,7-bisphosphate <=> Glycerone phosphate + D-Erythrose 4-phosphate (R01829, EC 4.1.2.13). Catalysed by fructose-bisphosphate aldolase, class II: QTN59_06705.
(9) From the product of step 7: D-Erythrose 4-phosphate + D-Fructose 6-phosphate => Sedoheptulose 7-phosphate + D-Glyceraldehyde 3-phosphate. Sedoheptulose 7-phosphate + D-Glyceraldehyde 3-phosphate <=> D-Erythrose 4-phosphate + D-Fructose 6-phosphate (R08575, EC 2.2.1.2). Catalysed by transaldolase: fsa (QTN59_15445).
(10) From the product of step 8: Sedoheptulose 1,7-bisphosphate => Sedoheptulose 7-phosphate. Reaction R01845. No gene is listed for this step.
(11) Sedoheptulose 7-phosphate + D-Glyceraldehyde 3-phosphate <=> D-Ribose 5-phosphate + D-Xylulose 5-phosphate (R01641, EC 2.2.1.1). Catalysed by transketolase: QTN59_07655.
(12) D-Ribose 5-phosphate <=> D-Ribulose 5-phosphate (R01056, EC 5.3.1.6). Catalysed by ribose 5-phosphate isomerase B: rpiB (QTN59_14180).
(13) From the product of step 11: D-Xylulose 5-phosphate => D-Ribulose 5-phosphate. D-Ribulose 5-phosphate <=> D-Xylulose 5-phosphate (R01529, EC 5.1.3.1). Catalysed by ribulose-phosphate 3-epimerase: rpe (QTN59_16535).
(14) D-Ribulose 5-phosphate => D-Ribulose 1,5-bisphosphate. Reaction R01523. No gene is listed for this step.

The pathway described above: Carbon fixation in photosynthetic organisms - Candidatus Electrothrix communis
KEGG pathway ecom00710
Class: Metabolism > Energy metabolism

[Modules complete in this genome]
- CAM (Crassulacean acid metabolism), dark (M00168)
